# Protein export - Rhodococcus pseudokoreensis
KEGG pathway rpsk03060
Organism: Rhodococcus pseudokoreensis (Prokaryotes > Bacteria > Actinomycetota > Rhodococcus)
Derived from the reference map by orthology, which does not show that the pathway is active here.
Class: Genetic Information Processing > Folding, sorting and degradation

[Genes]
- secY (JWS13_10470): preprotein translocase subunit SecY [K03076]
- secE (JWS13_35705): preprotein translocase subunit SecE [K03073]
- secG (JWS13_06610): preprotein translocase subunit SecG [K03075]
- secD (JWS13_07040): protein translocase subunit SecD [K03072]
- secF (JWS13_07035): protein translocase subunit SecF [K03074]
- yajC (JWS13_07045): preprotein translocase subunit YajC [K03210]
- yidC (JWS13_25115): membrane protein insertase YidC [K03217]
- yidC (JWS13_27580): membrane protein insertase YidC [K03217]
- secA (JWS13_09510): preprotein translocase subunit SecA [K03070; EC 7.4.2.8]
- ffh (JWS13_08510): signal recognition particle protein [K03106; EC 3.6.5.4]
- ffs (JWS13_22095): signal recognition particle sRNA small type [K01983]
- ftsY (JWS13_08530): signal recognition particle-docking protein FtsY [K03110]
- arsA (JWS13_03230): arsenical pump-driving ATPase [K01551; EC 7.3.2.7, 7.3.-.-]
- arsA (JWS13_04690): arsenical pump-driving ATPase [K01551; EC 7.3.2.7, 7.3.-.-]
- JWS13_40620: ArsA family ATPase [K01551; EC 7.3.2.7, 7.3.-.-]
- tatA (JWS13_35535): Sec-independent protein translocase subunit TatA [K03116]
- tatA (JWS13_42030): Sec-independent protein translocase subunit TatA [K03116]
- tatB (JWS13_11290): Sec-independent protein translocase subunit TatB [K03117]
- tatC (JWS13_42035): twin-arginine translocase subunit TatC [K03118]
- lepB (JWS13_08460): signal peptidase I [K03100; EC 3.4.21.89]
- JWS13_03310: signal peptidase II [K03101; EC 3.4.23.36]
- JWS13_40845: signal peptidase II [K03101; EC 3.4.23.36]
- JWS13_34205: hypothetical protein [K13280; EC 3.4.21.89]
- JWS13_34215: signal peptidase I [K13280; EC 3.4.21.89]
